DNA damage response > nucleotide excision repair (NER) > multi-functional TFIIh complex > CAK kinase module > scaffolding subunit TFB3
Beta vulgaris subsp. vulgaris, MapMan bin assignment (MapMan store resource 534)

Identifier: 14.6.3.1.1
Parent bin: DNA damage response > nucleotide excision repair (NER) > multi-functional TFIIh complex > CAK kinase module

Genes assigned to this bin (1):
- bv8_191650_oceq
